Glutathione biosynthesis in Propithecus coquereli

Class: Sulfur metabolism. Proteins placed by automatic annotation (unreviewed entries).

Sub-pathway: glutathione from L-cysteine and L-glutamate
Step 1 of 2: glutamate--cysteine ligase (EC 6.3.2.2). Genes: ENSPCOG00000020387.1 (A0A2K6FT70)
  L-cysteine + L-glutamate + ATP = gamma-L-glutamyl-L-cysteine + ADP + phosphate + H(+) [RHEA:13285]
Step 2 of 2: glutathione synthase (EC 6.3.2.3). Genes: ENSPCOG00000026947.1 (A0A2K6GQQ4)
  gamma-L-glutamyl-L-cysteine + glycine + ATP = glutathione + ADP + phosphate + H(+) [RHEA:13557]

Not placed at a step:
Other members. Genes: ENSPCOG00000000314.1 (A0A2K6EEP6)
